Cellular respiration > tricarboxylic acid cycle > succinate dehydrogenase complex > components > iron-sulphur component SDH2
Setaria viridis, MapMan bin assignment (PLAZA 5.0)

Identifier: 2.3.6.1.2
Parent bin: Cellular respiration > tricarboxylic acid cycle > succinate dehydrogenase complex > components

Genes assigned to this bin (2):
- LOC117842744 (succinate dehydrogenase [ubiquinone] iron-sulfur subunit 2, mitochondrial)
- LOC117860381 (succinate dehydrogenase [ubiquinone] iron-sulfur subunit 1, mitochondrial)
